EMBL GEMs Streptobacillus moniliformis DSM 12112: Arginine and proline metabolism
Organism: Streptobacillus moniliformis DSM 12112
8 reactions and 2 genes.
The model file names no subsystems; reactions are grouped by the subsystem or pathway that their identifiers have in BiGG, VMH, KEGG or MetaCyc, so a group may be only a fragment of its pathway.

1. Acetylornithine deacetylase (ACODA), EC 3.5.1.16
   N2-Acetyl-L-ornithine + H2O → Acetate + Ornithine  (cytosol)

2. Ornithine carbamoyltransferase (OCBT), EC 2.1.3.3
   Carbamoyl phosphate + Ornithine ⇌ L-Citrulline + H+ + Phosphate  (cytosol)
   Genes: argF [WP_012858227_1]

3. Putrescine Transaminase (PTRCTA), EC 2.6.1.82
   2-Oxoglutarate + Putrescine → 4-Aminobutanal + L-Glutamate  (cytosol)

4. Aminobutyraldehyde dehydrogenase (ABUTD), EC 1.2.1.3
   4-Aminobutanal + H2O + NAD+ → 4-Aminobutanoate + 2 H+ + NADH  (cytosol)
   Genes: SMON_RS04080 [WP_012858820_1]

5. 4-aminobutyrate transaminase (ABTA), EC 2.6.1.19
   4-Aminobutanoate + 2-Oxoglutarate → L-Glutamate + Succinic semialdehyde  (cytosol)

6. N-acetylglutamate synthase (ACGS), EC 2.3.1.1
   Acetyl-CoA + L-Glutamate → N-Acetyl-L-glutamate + CoA + H+  (cytosol)

7. Succinate-semialdehyde dehydrogenase (NAD) (SSALx), EC 1.2.1.24
   H2O + NAD+ + Succinic semialdehyde → 2 H+ + NADH + Succinate  (cytosol)
   Genes: SMON_RS04080 [WP_012858820_1]

8. Succinate-semialdehyde dehydrogenase (NADP) (SSALy), EC 1.2.1.79
   H2O + NADP+ + Succinic semialdehyde → 2 H+ + NADPH + Succinate  (cytosol)
   Genes: SMON_RS04080 [WP_012858820_1]

Genes: SMON_RS04080, argF